Organism: Homo sapiens
Evidence: text mining, prediction, high-throughput screens or automatic expansion of pathway diagrams; not curated as such by hand

Text-mined or predicted regulation:
GSK3B (Glycogen synthase kinase-3 beta) acts on [this gene product] [NetworKIN; PMID 17570479]
SP1 (Transcription factor Sp1) induces transcription of [this gene product] [GEREDB; PMID 11455020]
SP3 (Transcription factor Sp3) induces transcription of [this gene product] [ExTRI; PMID 12890683]
TFAP2A (Transcription factor AP-2-alpha) induces transcription of [this gene product] [GEREDB; PMID 10737590]
Transcription factors without a cited paper, each regulates transcription of [this gene product]: ASCL1 [ReMap, DoRothEA confidence D]; CEBPA, CTCF, EGR1, FOS, FOXP1, HNF4A, SOX2, STAT1, TFAP2C [PAZAR, DoRothEA confidence D]
Phosphorylation at Thr361 by GSK3B [KEA; PMID 17570479]

Target: OPRD1
Identifier: P41143
Protein name: Delta-type opioid receptor